Reactions with no subsystem in Nocardiopsis baichengensis YIM 90130
Subsystem of EMBL GEMs Nocardiopsis baichengensis YIM 90130, a genome-scale metabolic model of Nocardiopsis baichengensis YIM 90130. It holds 15 reactions and 8 genes.

- Arsenate + Reduced thioredoxin => Arsenite + H2O + Oxidized thioredoxin in the cytosol. Arsenate reductase (thioredoxin) (EC 1.20.4.4), encoded by WP_017538223.1.
- (S)-3-Hydroxydodecanoyl-CoA <=> H2O + Trans Dodec 2 enoyl CoA in the cytosol. 3 hydroxyacyl CoA dehydratase  3 hydroxydodecanoyl CoA, encoded by WP_017556604.1 or WP_026124665.1.
- Acetoacetyl-CoA + H+ + NADH <=> NAD+ + S 3 Hydroxybutyryl CoA in the cytosol. 3 hydroxyacyl CoA dehydrogenase  acetoacetyl CoA, encoded by WP_017558349.1.
- S 3 Hydroxybutyryl CoA <=> Crotonoyl-CoA + H2O in the cytosol. 3 hydroxyacyl CoA dehydratase  3 hydroxybutanoyl CoA, encoded by WP_017556604.1 or WP_026124665.1.
- (S)-2-Acetolactate + H+ + NADPH => (R)-2,3-Dihydroxy-3-methylbutanoate + NADP+ in the cytosol. Acetohydroxy acid isomeroreductase (EC 1.1.1.86), encoded by WP_017559745.1.
- 3-Oxohexanoyl-CoA + CoA => Acetyl-CoA + Butanoyl-CoA in the cytosol. 3-ketoacyl-CoA thiolase (EC 2.3.1.9), encoded by WP_017556532.1.
- 3-Oxooctanoyl-CoA + CoA => Acetyl-CoA + Hexanoyl-CoA (n-C6:0CoA) in the cytosol. 3-ketoacyl-CoA thiolase (EC 2.3.1.9), encoded by WP_017556532.1.
- 3-Oxodecanoyl-CoA + CoA => Acetyl-CoA + Octanoyl-CoA (n-C8:0CoA) in the cytosol. 3-ketoacyl-CoA thiolase (EC 2.3.1.9), encoded by WP_017556532.1.
- 3-Oxododecanoyl-CoA + CoA => Acetyl-CoA + Decanoyl-CoA (n-C10:0CoA) in the cytosol. 3-ketoacyl-CoA thiolase (EC 2.3.1.9), encoded by WP_017556532.1.
- 3-Oxotetradecanoyl-CoA + CoA => Acetyl-CoA + Dodecanoyl-CoA (n-C12:0CoA) in the cytosol. 3-ketoacyl-CoA thiolase (EC 2.3.1.9), encoded by WP_017556532.1.
- 3-Oxohexadecanoyl-CoA + CoA => Acetyl-CoA + Tetradecanoyl-CoA (n-C14:0CoA) in the cytosol. 3-ketoacyl-CoA thiolase (EC 2.3.1.9), encoded by WP_017556532.1.
- 3-Phospho-D-glyceroyl phosphate + ADP <=> 3-Phospho-D-glycerate + ATP in the cytosol. Phosphoglycerate kinase, encoded by WP_017541732.1.
- D-Glucose 6-phosphate + H2O => D-Glucose + Phosphate in the cytosol. PPGKr (EC 3.1.3.9), encoded by WP_017559456.1.
- 2 Reduced glutathione + S-Sulfo-L-cysteine <=> L-Cysteine + Oxidized glutathione + H+ + Sulfite in the cytosol. SCYSSL, no gene assigned.
- 0.000215957 10-Formyltetrahydrofolate + 0.497466 L-Alanine + 0.000215957 S-Adenosyl-L-methionine + 0.286451 L-Arginine + 0.233442 L-Asparagine + 0.233442 L-Aspartate + 52.4155 ATP + 0.00504062 Calcium + 0.00504062 Chloride + 0.000557809 CoA + 9.68419e-05 Co2+ + 0.129292 CTP + 0.000686609 Cu2+ + 0.0886878 L-Cysteine + 0.0253397 DATP + 0.0261638 DCTP + 0.0261638 DGTP + 0.0253397 DTTP + 0.000215957 FAD + 0.00650293 Fe2+ + 0.00756142 Fe3+ + 0.254849 L-Glutamine + 0.254849 L-Glutamate + 0.59329 Glycine + 0.208303 GTP + 47.0666 H2O + 0.0917461 L-Histidine + 0.281354 L-Isoleucine + 0.189029 Potassium + 0.436303 L-Leucine + 0.332324 L-Lysine + 0.148832 L-Methionine + 0.00840103 Magnesium + 0.000215957 5,10-Methylenetetrahydrofolate + 0.000669178 Mn2+ + 9.68419e-05 Menaquinol 8 + 0.00177318 NAD+ + 0.000432883 NADP+ + 0.179414 L-Phenylalanine + 0.214074 L-Proline + 0.000215957 Pyridoxal 5'-phosphate + 0.000215957 Riboflavin + 0.208977 L-Serine + 0.004201 Sulfate + 0.000215957 5,6,7,8-Tetrahydrofolate + 0.000215957 Thiamine diphosphate + 0.245675 L-Threonine + 0.0550478 L-Tryptophan + 0.133541 L-Tyrosine + 0.0968419 Undecaprenyl-diphospho-N-acetylmuramoyl-(N-acetylglucosamine)-L-ala-D-glu-meso-2,6-diaminopimeloyl-D-ala-D-ala + 0.139553 UTP + 0.409798 L-Valine + 0.000330231 Zinc => 52.2462 ADP + 52.2462 H+ + 52.242 Phosphate + 0.749462 Diphosphate in the cytosol. Biomass reaction, no gene assigned.